DTTP biosynthesis in Antarctobacter albus

Class: Pyrimidine metabolism. Proteins placed by automatic annotation (unreviewed entries).

Member: thymidylate synthase (EC 2.1.1.45). Genes: thyA (OA50_04204, A0A0B3RWP3)
  dUMP + (6R)-5,10-methylene-5,6,7,8-tetrahydrofolate = 7,8-dihydrofolate + dTMP [RHEA:12104]
